LPS core biosynthesis in Thauera humireducens

Class: Bacterial outer membrane biogenesis. Proteins placed by automatic annotation (unreviewed entries).

Member: lipid IVA 3-deoxy-D-manno-octulosonic acid transferase (EC 2.4.99.12). Genes: AC731_010910 (A0A127K614)
  lipid IVA (E. coli) + CMP-3-deoxy-beta-D-manno-octulosonate = alpha-Kdo-(2->6)-lipid IVA (E. coli) + CMP + H(+) [RHEA:28066]
